Folate biosynthesis - Aeromonas mytilicola subsp. aquatica
KEGG pathway amyq00790
Organism: Aeromonas mytilicola subsp. aquatica (Prokaryotes > Bacteria > other Gammaproteobacteria > Aeromonas)
The steps and any description are KEGG's general ones. This genome's genes are matched to them by orthology.
Only part of this genome's gene assignments is listed here.
Class: Metabolism > Metabolism of cofactors and vitamins

## PreQ1 biosynthesis, GTP => 7-Aminomethyl-7-deazaguanine (module M00988, partly present)
Step 1: GTP => Formamidopyrimidine nucleoside triphosphate. GTP + H2O <=> Formamidopyrimidine nucleoside triphosphate (R00428, EC 3.5.4.16). Catalysed by GTP cyclohydrolase IA: folE (ACFWHB_14250).
Step 2: Formamidopyrimidine nucleoside triphosphate => 2,5-Diaminopyrimidine nucleoside triphosphate. Formamidopyrimidine nucleoside triphosphate + H2O <=> 2,5-Diaminopyrimidine nucleoside triphosphate + Formate (R05046, EC 3.5.4.16). Catalysed by GTP cyclohydrolase IA: folE.
Step 3: 2,5-Diaminopyrimidine nucleoside triphosphate <=> 2,5-Diamino-6-(5'-triphosphoryl-3',4'-trihydroxy-2'-oxopentyl)-amino-4-oxopyrimidine (R05048, EC 3.5.4.16). Catalysed by GTP cyclohydrolase IA: folE.
Step 4: 2,5-Diamino-6-(5'-triphosphoryl-3',4'-trihydroxy-2'-oxopentyl)-amino-4-oxopyrimidine => 7,8-Dihydroneopterin 3'-triphosphate. 7,8-Dihydroneopterin 3'-triphosphate + H2O <=> 2,5-Diamino-6-(5'-triphosphoryl-3',4'-trihydroxy-2'-oxopentyl)-amino-4-oxopyrimidine (R04639, EC 3.5.4.16). Catalysed by GTP cyclohydrolase IA: folE.
Step 5: 7,8-Dihydroneopterin 3'-triphosphate => 6-Carboxy-5,6,7,8-tetrahydropterin. Reaction R09959.
Step 6: 6-Carboxy-5,6,7,8-tetrahydropterin => 7-Carboxy-7-carbaguanine. 6-Carboxy-5,6,7,8-tetrahydropterin <=> 7-Carboxy-7-carbaguanine + Ammonia (R10002, EC 4.3.99.3). Catalysed by 7-carboxy-7-deazaguanine synthase: queE (ACFWHB_09505).
Step 7: 7-Carboxy-7-carbaguanine => 7-Cyano-7-carbaguanine. 2 ATP + Ammonia + 7-Carboxy-7-carbaguanine <=> 2 AMP + 2 Diphosphate + 7-Cyano-7-carbaguanine (R09978, EC 6.3.4.20). Catalysed by 7-cyano-7-deazaguanine synthase: queC (ACFWHB_09500).
Step 8: 7-Cyano-7-carbaguanine => 7-Aminomethyl-7-carbaguanine. 7-Aminomethyl-7-carbaguanine + 2 NADP+ <=> 7-Cyano-7-carbaguanine + 2 NADPH + 2 H+ (R07605, EC 1.7.1.13). Catalysed by 7-cyano-7-deazaguanine reductase: queF (ACFWHB_05255).

## Tetrahydrofolate biosynthesis, mediated by ribA and trpF, GTP => THF (module M00840, partly present)
Step 1: GTP => 2,5-Diamino-6-(5-phospho-D-ribosylamino)pyrimidin-4(3H)-one. GTP + 4 H2O <=> Formate + 2,5-Diamino-6-(5-phospho-D-ribosylamino)pyrimidin-4(3H)-one + 2 Orthophosphate (R00425, EC 3.5.4.25). Catalysed by GTP cyclohydrolase II: ribA (ACFWHB_09455); 3,4-dihydroxy 2-butanone 4-phosphate synthase / GTP cyclohydrolase II: ribBA (ACFWHB_16425).
Step 2: 2,5-Diamino-6-(5-phospho-D-ribosylamino)pyrimidin-4(3H)-one => Dihydroneopterin phosphate. Reaction R11072.
Step 3: Dihydroneopterin phosphate => 7,8-Dihydroneopterin. Reaction R04621.
Step 4: 7,8-Dihydroneopterin => 6-(Hydroxymethyl)-7,8-dihydropterin. 7,8-Dihydroneopterin <=> Glycolaldehyde + 6-(Hydroxymethyl)-7,8-dihydropterin (R03504, EC 4.1.2.25). Catalysed by 7,8-dihydroneopterin aldolase/epimerase/oxygenase: folB (ACFWHB_02580).
Step 5: 6-(Hydroxymethyl)-7,8-dihydropterin => 6-Hydroxymethyl-7,8-dihydropterin diphosphate. Reaction R03503.
Step 6: From the product of step 4: 6-(Hydroxymethyl)-7,8-dihydropterin => Dihydropteroate. 6-(Hydroxymethyl)-7,8-dihydropterin + 4-Aminobenzoate <=> Dihydropteroate + H2O (R03066, EC 2.5.1.15). Catalysed by dihydropteroate synthase: folP (ACFWHB_16295).
Step 7: From the product of step 5: 6-Hydroxymethyl-7,8-dihydropterin diphosphate => Dihydropteroate. 6-Hydroxymethyl-7,8-dihydropterin diphosphate + 4-Aminobenzoate <=> Diphosphate + Dihydropteroate (R03067, EC 2.5.1.15). Catalysed by dihydropteroate synthase: folP.
Step 8: Dihydropteroate => Dihydrofolate. Reaction R02237.
Step 9: Dihydrofolate <=> Tetrahydrofolate. Tetrahydrofolate + NAD+ <=> Dihydrofolate + NADH + H+ (R00936, EC 1.5.1.3). Catalysed by dihydrofolate reductase: folA (ACFWHB_16650). Alternatively: Tetrahydrofolate + NADP+ <=> Dihydrofolate + NADPH + H+ (R00939, EC 1.5.1.3). Catalysed by dihydrofolate reductase: folA.

## Molybdenum cofactor biosynthesis, GTP => molybdenum cofactor (module M00880, partly present)
Step 1: GTP => (8S)-3',8-Cyclo-7,8-dihydroguanosine 5'-triphosphate. GTP + S-Adenosyl-L-methionine + Reduced acceptor <=> (8S)-3',8-Cyclo-7,8-dihydroguanosine 5'-triphosphate + 5'-Deoxyadenosine + L-Methionine + Acceptor (R09394, EC 4.1.99.22). Catalysed by GTP 3',8-cyclase: moaA (ACFWHB_14350).
Step 2: (8S)-3',8-Cyclo-7,8-dihydroguanosine 5'-triphosphate => Precursor Z. (8S)-3',8-Cyclo-7,8-dihydroguanosine 5'-triphosphate + H2O <=> Precursor Z + Diphosphate (R11372, EC 4.6.1.17). Catalysed by cyclic pyranopterin monophosphate synthase: moaC (ACFWHB_14305).
Step 3: Precursor Z => Molybdopterin. Precursor Z + 2 Thiocarboxy-[sulfur-carrier protein] <=> Molybdopterin + 2 Sulfur-carrier protein (R09395, EC 2.8.1.12). Catalysed by molybdopterin synthase catalytic subunit: moaE (ACFWHB_14295).
Step 4: Molybdopterin => Adenylated molybdopterin. ATP + Molybdopterin <=> Diphosphate + Adenylated molybdopterin (R09726, EC 2.7.7.75). Catalysed by molybdopterin adenylyltransferase: moaB (ACFWHB_14310); molybdopterin adenylyltransferase: mog (ACFWHB_16670).
Step 5: Adenylated molybdopterin => Molybdoenzyme molybdenum cofactor. Reaction R09735.

## Further reactions
- 7,8-Dihydroneopterin => 7,8-Dihydroxanthopterin. 7,8-Dihydroneopterin + Oxygen <=> 7,8-Dihydroxanthopterin + Formate + Glycolaldehyde (R11037, EC 1.13.11.81). Catalysed by 7,8-dihydroneopterin aldolase/epimerase/oxygenase: folB.
- 7,8-Dihydroneopterin <=> 7,8-Dihydromonapterin (R11073, EC 5.1.99.8). Catalysed by 7,8-dihydroneopterin aldolase/epimerase/oxygenase: folB.
- Dihydrofolate <=> Folate. Dihydrofolate + NAD+ <=> Folate + NADH + H+ (R02235, EC 1.5.1.3). Catalysed by dihydrofolate reductase: folA.
- Folate => Tetrahydrofolate. Tetrahydrofolate + 2 NAD+ <=> Folate + 2 NADH + 2 H+ (R00937, EC 1.5.1.3). Catalysed by dihydrofolate reductase: folA.
- Folate => Tetrahydrofolate. Tetrahydrofolate + 2 NADP+ <=> Folate + 2 NADPH + 2 H+ (R00940, EC 1.5.1.3). Catalysed by dihydrofolate reductase: folA.
- Dihydrofolate <=> Folate. Dihydrofolate + NADP+ <=> Folate + NADPH + H+ (R02236, EC 1.5.1.3). Catalysed by dihydrofolate reductase: folA.
- Tetrahydrobiopterin => 4a-Hydroxytetrahydrobiopterin. L-Phenylalanine + Tetrahydrobiopterin + Oxygen <=> L-Tyrosine + 4a-Hydroxytetrahydrobiopterin (R07211, EC 1.14.16.1). Catalysed by phenylalanine-4-hydroxylase: phhA (ACFWHB_12250).
- 7,8-Dihydrobiopterin => Tetrahydrobiopterin. Tetrahydrobiopterin + NADP+ <=> 7,8-Dihydrobiopterin + NADPH + H+ (R11765, EC 1.5.1.3). Catalysed by dihydrofolate reductase: folA.
- Molybdoenzyme molybdenum cofactor => Cytidylyl molybdenum cofactor. Molybdoenzyme molybdenum cofactor + CTP <=> Cytidylyl molybdenum cofactor + Diphosphate (R11582, EC 2.7.7.76). Catalysed by molybdenum cofactor cytidylyltransferase: ACFWHB_14640.
- Chorismate => 4-Amino-4-deoxychorismate. Chorismate + L-Glutamine <=> 4-Amino-4-deoxychorismate + L-Glutamate (R01716, EC 2.6.1.85). Catalysed by para-aminobenzoate synthetase component I: pabB (ACFWHB_09860).
- 4-Amino-4-deoxychorismate => 4-Aminobenzoate. 4-Amino-4-deoxychorismate <=> 4-Aminobenzoate + Pyruvate (R05553, EC 4.1.3.38). Catalysed by 4-amino-4-deoxychorismate lyase: pabC (ACFWHB_10885).
